One subsystem of EMBL GEMs Sporocytophaga myxococcoides DSM 11118, a genome-scale metabolic model of Sporocytophaga myxococcoides DSM 11118: 5 reactions and 2 genes.
The model file names no subsystems; reactions are grouped by the subsystem or pathway that their identifiers have in BiGG, VMH, KEGG or MetaCyc, so a group may be only a fragment of its pathway.

1. 3-hydroxyacyl-CoA dehydratase (3-hydroxyisobutyryl-CoA) (mitochondria), EC 4.2.1.17
   H2O + 2-Methylprop-2-enoyl-CoA -> (S)-3-Hydroxyisobutyryl-CoA  (cytosol)

2. 2 Methylprop 2 enoyl CoA  2 Methylbut 2 enoyl CoA, EC 4.2.1.17
   H2O + Trans-2-Methylbut-2-enoyl-CoA <-> (S)-3-Hydroxy-2-methylbutyryl-CoA  (cytosol)

3. 3 hydroxyacyl CoA dehydrogenase  2 Methylacetoacetyl CoA, EC 1.1.1.35
   NAD+ + (S)-3-Hydroxy-2-methylbutyryl-CoA <-> H+ + NADH + 2-Methyl-3-acetoacetyl-CoA  (cytosol)
   Genes: WP_028978793.1

4. 2-Methylacetyl-CoA thiolase, EC 2.3.1.9
   CoA + 2-Methyl-3-acetoacetyl-CoA -> Acetyl-CoA + Propanoyl-CoA  (cytosol)
   Genes: WP_028978792.1

5. 2-oxoisovalerate dehydrogenase (acylating; 3-methyl-2-oxobutanoate), EC 1.2.1.25
   3-Methyl-2-oxobutanoate + CoA + NAD+ -> CO2 + NADH + Isobutyryl-CoA  (cytosol)

Subsystem: Valine, leucine and isoleucine degradation